# Glycerolipid metabolism - Pseudoalteromonas agarivorans
KEGG pathway paga00561
Organism: Pseudoalteromonas agarivorans (Prokaryotes > Bacteria > other Gammaproteobacteria > Pseudoalteromonas)
Genes are placed on KEGG's reference pathway by orthology. The organism may not use every step.
Class: Metabolism > Lipid metabolism

Reactions
sn-Glycerol 3-phosphate => 1-Acyl-sn-glycerol 3-phosphate. sn-Glycerol 3-phosphate + Acyl-CoA <=> 1-Acyl-sn-glycerol 3-phosphate + CoA (R00851, EC 2.3.1.15). Catalysed by glycerol-3-phosphate O-acyltransferase: plsB (PAGA_a0178).
1-Acyl-sn-glycerol 3-phosphate => Phosphatidate. Phosphatidate + CoA <=> 1-Acyl-sn-glycerol 3-phosphate + Acyl-CoA (R02241, EC 2.3.1.51). Catalysed by 1-acyl-sn-glycerol-3-phosphate acyltransferase: plsC (PAGA_a0662).
Glycerol => sn-Glycerol 3-phosphate. ATP + Glycerol <=> ADP + sn-Glycerol 3-phosphate (R00847, EC 2.7.1.30). Catalysed by glycerol kinase: glpK (PAGA_a0257).
Acyl phosphate + sn-Glycerol 3-phosphate => 1-Acyl-sn-glycerol 3-phosphate. Acyl phosphate + sn-Glycerol 3-phosphate <=> 1-Acyl-sn-glycerol 3-phosphate + Orthophosphate (R12241, EC 2.3.1.275). Catalysed by acyl phosphate:glycerol-3-phosphate acyltransferase: plsY (PAGA_a2943).
1,2-Diacyl-sn-glycerol => Phosphatidate. ATP + 1,2-Diacyl-sn-glycerol <=> ADP + Phosphatidate (R02240, EC 2.7.1.107). Catalysed by diacylglycerol kinase (ATP): dgkA (PAGA_a3584), dgkA (PAGA_b0566).
Digalactosyl-diacylglycerol => 1,2-Diacyl-3-beta-D-galactosyl-sn-glycerol. Digalactosyl-diacylglycerol + H2O <=> 1,2-Diacyl-3-beta-D-galactosyl-sn-glycerol + D-Galactose (R04470, EC 3.2.1.22). Catalysed by alpha-galactosidase: rafA (PAGA_a0251).
D-Glycerate => 3-Phospho-D-glycerate. ATP + D-Glycerate <=> ADP + 3-Phospho-D-glycerate (R01514, EC 2.7.1.31). Catalysed by D-glycerate 3-kinase: PAGA_b0732.
D-Glycerate => 2-Phospho-D-glycerate. D-Glycerate + ATP <=> 2-Phospho-D-glycerate + ADP (R08572, EC 2.7.1.165). Catalysed by glycerate 2-kinase: ttuD (PAGA_a3377).
Glycerol <=> D-Glyceraldehyde. Glycerol + NADP+ <=> D-Glyceraldehyde + NADPH + H+ (R01041, EC 1.1.1.2). Catalysed by alcohol dehydrogenase (NADP+): yahK (PAGA_a2810).
Acyl-[acyl-carrier protein] => Acyl phosphate. Acyl-[acyl-carrier protein] + Orthophosphate <=> Acyl phosphate + Acyl-carrier protein (R12240, EC 2.3.1.274). Catalysed by phosphate acyltransferase: plsX (PAGA_a2292).
